Organism: Corynebacterium sanguinis. Proteins placed by automatic annotation (unreviewed entries).

Other members. Genes: pafA (H0H28_03555, A0A838WRE1)

Pathway: protein pupylation (protein modification) in Corynebacterium sanguinis.
